MapMan bin: Lipid metabolism > fatty acid biosynthesis > endoplasmic reticulum-localized fatty acid elongase (FAE) system > fatty acid elongation complex
Species: Physcomitrium patens
Database: MapMan bin assignment (PLAZA 5.0)
Identifier: 5.1.6.1
Parent bin: Lipid metabolism > fatty acid biosynthesis > endoplasmic reticulum-localized fatty acid elongase (FAE) system
Child terms with annotated genes: Lipid metabolism > fatty acid biosynthesis > endoplasmic reticulum-localized fatty acid elongase (FAE) system > fatty acid elongation complex > 3-ketoacyl-CoA reductase (KCR) (1); Lipid metabolism > fatty acid biosynthesis > endoplasmic reticulum-localized fatty acid elongase (FAE) system > fatty acid elongation complex > 3-hydroxyacyl-CoA dehydratase (HCD) (1); Lipid metabolism > fatty acid biosynthesis > endoplasmic reticulum-localized fatty acid elongase (FAE) system > fatty acid elongation complex > enoyl-CoA reductase (ECR) (3); Lipid metabolism > fatty acid biosynthesis > endoplasmic reticulum-localized fatty acid elongase (FAE) system > fatty acid elongation complex > condensing enzyme activities (19)

Lipid metabolism > fatty acid biosynthesis > endoplasmic reticulum-localized fatty acid elongase (FAE) system > fatty acid elongation complex > 3-ketoacyl-CoA reductase (KCR) (1):
LOC112290473

Lipid metabolism > fatty acid biosynthesis > endoplasmic reticulum-localized fatty acid elongase (FAE) system > fatty acid elongation complex > 3-hydroxyacyl-CoA dehydratase (HCD) (1):
LOC112295075

Lipid metabolism > fatty acid biosynthesis > endoplasmic reticulum-localized fatty acid elongase (FAE) system > fatty acid elongation complex > enoyl-CoA reductase (ECR) (3):
LOC112293200, LOC112293489, Pp3c27_2450

Lipid metabolism > fatty acid biosynthesis > endoplasmic reticulum-localized fatty acid elongase (FAE) system > fatty acid elongation complex > condensing enzyme activities (19):
LOC112278676, Pp3c4_2960, LOC112286144, LOC112295738, LOC112291646, LOC112292980, LOC112287776, LOC112289406, LOC112283525, Pp3c15_22940, LOC112277750, LOC112276381, LOC112285705, Pp3c3_31430, Pp3c9_19000, LOC112288060, LOC112286436, LOC112274830, LOC112294502
